# Multi-process regulation > phosphatidylinositol and inositol phosphate system > biosynthesis > phosphatidylinositol kinase activities > phosphatidylinositol 4-kinase activities

Organism: Chara braunii
Source: MapMan bin assignment (PLAZA 5.0)

Multi-process regulation > phosphatidylinositol and inositol phosphate system > biosynthesis > phosphatidylinositol kinase activities > phosphatidylinositol 4-kinase activities > phosphatidylinositol 4-kinase (PI4K-alpha) (1):
CBR_g31025

Multi-process regulation > phosphatidylinositol and inositol phosphate system > biosynthesis > phosphatidylinositol kinase activities > phosphatidylinositol 4-kinase activities > phosphatidylinositol 4-kinase (PI4K-beta) (1):
CBR_g34503

Identifier: 27.5.1.4.2
Parent bin: Multi-process regulation > phosphatidylinositol and inositol phosphate system > biosynthesis > phosphatidylinositol kinase activities
Child terms with annotated genes: Multi-process regulation > phosphatidylinositol and inositol phosphate system > biosynthesis > phosphatidylinositol kinase activities > phosphatidylinositol 4-kinase activities > phosphatidylinositol 4-kinase (PI4K-alpha) (1); Multi-process regulation > phosphatidylinositol and inositol phosphate system > biosynthesis > phosphatidylinositol kinase activities > phosphatidylinositol 4-kinase activities > phosphatidylinositol 4-kinase (PI4K-beta) (1)
